Protein homeostasis > proteolysis > serine-type peptidase activities > S8-class protease (subtilisin) families > protease (SBT3)
Trifolium pratense, MapMan bin assignment (PLAZA 5.0)

Identifier: 19.4.2.1.3
Parent bin: Protein homeostasis > proteolysis > serine-type peptidase activities > S8-class protease (subtilisin) families

Genes assigned to this bin (1):
- TPR.G11890
